Porphyrin metabolism - Candidatus Uabimicrobium amorphum
KEGG pathway uam00860
Organism: Candidatus Uabimicrobium amorphum (Prokaryotes > Bacteria > Planctomycetota > Uabimicrobium)
Genes are placed on KEGG's reference pathway by orthology. The organism may not use every step.
Class: Metabolism > Metabolism of cofactors and vitamins

## Heme biosynthesis, plants and bacteria, glutamate => heme (module M00121, complete in this genome)
(1) L-Glutamate => L-Glutamyl-tRNA(Glu). tRNA(Glu) + L-Glutamate + ATP <=> L-Glutamyl-tRNA(Glu) + Diphosphate + AMP (R05578, EC 6.1.1.17). Catalysed by glutamyl-tRNA synthetase: UABAM_05628.
(2) L-Glutamyl-tRNA(Glu) => (S)-4-Amino-5-oxopentanoate. L-Glutamyl-tRNA(Glu) + NADPH + H+ <=> (S)-4-Amino-5-oxopentanoate + tRNA(Glu) + NADP+ (R04109, EC 1.2.1.70). Catalysed by glutamyl-tRNA reductase: UABAM_00365.
(3) (S)-4-Amino-5-oxopentanoate => 5-Aminolevulinate. 5-Aminolevulinate <=> (S)-4-Amino-5-oxopentanoate (R02272, EC 5.4.3.8). Catalysed by glutamate-1-semialdehyde 2,1-aminomutase: UABAM_04184.
(4) 5-Aminolevulinate => Porphobilinogen. 2 5-Aminolevulinate <=> Porphobilinogen + 2 H2O (R00036, EC 4.2.1.24). Catalysed by porphobilinogen synthase: UABAM_06295.
(5) Porphobilinogen => Hydroxymethylbilane. 4 Porphobilinogen + H2O <=> Hydroxymethylbilane + 4 Ammonia (R00084, EC 2.5.1.61). Catalysed by hydroxymethylbilane synthase: UABAM_05730.
(6) Hydroxymethylbilane => Uroporphyrinogen III. Hydroxymethylbilane <=> Uroporphyrinogen III + H2O (R03165, EC 4.2.1.75). Catalysed by uroporphyrinogen-III synthase: UABAM_01380.
(7) Uroporphyrinogen III => Coproporphyrinogen III. Uroporphyrinogen III <=> Coproporphyrinogen III + 4 CO2 (R03197, EC 4.1.1.37). Catalysed by uroporphyrinogen decarboxylase: UABAM_01185.
(8) Coproporphyrinogen III => Protoporphyrinogen IX. Coproporphyrinogen III + Oxygen <=> Protoporphyrinogen IX + 2 CO2 + 2 H2O (R03220, EC 1.3.3.3). Catalysed by coproporphyrinogen III oxidase: UABAM_04872. Alternatively: Coproporphyrinogen III + 2 S-Adenosyl-L-methionine <=> Protoporphyrinogen IX + 2 CO2 + 2 L-Methionine + 2 5'-Deoxyadenosine (R06895, EC 1.3.98.3). Catalysed by oxygen-independent coproporphyrinogen III oxidase: UABAM_02719.
(9) Protoporphyrinogen IX => Protoporphyrin. Protoporphyrinogen IX + 3 Oxygen <=> Protoporphyrin + 3 Hydrogen peroxide (R03222, EC 1.3.3.4). Catalysed by protoporphyrinogen/coproporphyrinogen III oxidase: UABAM_01186.
(10) Protoporphyrin => Heme. Protoporphyrin + Fe2+ <=> Heme + 2 H+ (R00310, EC 4.98.1.1). Catalysed by protoporphyrin/coproporphyrin ferrochelatase: UABAM_04400.

## Heme biosynthesis, bacteria, glutamyl-tRNA => coproporphyrin III => heme (module M00926, partly present)
(1) L-Glutamyl-tRNA(Glu) => (S)-4-Amino-5-oxopentanoate. Reaction R04109 (UABAM_00365), as in step 2 of module M00121.
(2) (S)-4-Amino-5-oxopentanoate => 5-Aminolevulinate. Reaction R02272 (UABAM_04184), as in step 3 of module M00121.
(3) 5-Aminolevulinate => Porphobilinogen. Reaction R00036 (UABAM_06295), as in step 4 of module M00121.
(4) Porphobilinogen => Hydroxymethylbilane. Reaction R00084 (UABAM_05730), as in step 5 of module M00121.
(5) Hydroxymethylbilane => Uroporphyrinogen III. Reaction R03165 (UABAM_01380), as in step 6 of module M00121.
(6) Uroporphyrinogen III => Coproporphyrinogen III. Reaction R03197 (UABAM_01185), as in step 7 of module M00121.
(7) Coproporphyrinogen III => Coproporphyrin III. Coproporphyrinogen III + 3 Oxygen <=> Coproporphyrin III + 3 Hydrogen peroxide (R04178, EC 1.3.3.15). Catalysed by protoporphyrinogen/coproporphyrinogen III oxidase: UABAM_01186.
(8) Coproporphyrin III => Fe-coproporphyrin III. Fe-coproporphyrin III + 2 H+ <=> Coproporphyrin III + Fe2+ (R11329, EC 4.99.1.9). Catalysed by protoporphyrin/coproporphyrin ferrochelatase: UABAM_04400.
(9) Fe-coproporphyrin III => Heme. Reaction R11522. No gene is listed for this step.

## Further reactions
Hydrogenobyrinate a,c diamide => Cob(II)yrinate a,c diamide. Hydrogenobyrinate a,c diamide + Cobalt ion + ATP + H2O <=> Cob(II)yrinate a,c diamide + Orthophosphate + ADP + H+ (R05227, EC 6.6.1.2). Catalysed by cobaltochelatase CobS: UABAM_04989.
Cob(II)yrinate a,c diamide => Adenosyl cobyrinate a,c diamide. 2 ATP + 2 Cob(II)yrinate a,c diamide + [Reduced NADPH---hemoprotein reductase] <=> 2 Triphosphate + 2 Adenosyl cobyrinate a,c diamide + [Oxidized NADPH---hemoprotein reductase] (R12184, EC 2.5.1.17). Catalysed by cob(I)alamin adenosyltransferase: UABAM_01311.
Cob(I)yrinate a,c diamide => Adenosyl cobyrinate a,c diamide. Cob(I)yrinate a,c diamide + ATP <=> Adenosyl cobyrinate a,c diamide + Triphosphate (R05220, EC 2.5.1.17). Catalysed by cob(I)alamin adenosyltransferase: UABAM_01311.
Uroporphyrinogen I => Coproporphyrinogen I. Uroporphyrinogen I <=> Coproporphyrinogen I + 4 CO2 (R04972, EC 4.1.1.37). Catalysed by uroporphyrinogen decarboxylase: UABAM_01185.
Chlorophyllide => Chlorophyll a. Chlorophyllide + Phytyl diphosphate <=> Chlorophyll a + Diphosphate (R06284, EC 2.5.1.62). Catalysed by chlorophyll/bacteriochlorophyll a synthase: UABAM_01018.
Bacteriochlorophyllide b => Geranylgeranyl bacteriochlorophyllide b. Bacteriochlorophyllide b + Geranylgeranyl diphosphate <=> Geranylgeranyl bacteriochlorophyllide b + Diphosphate (R11517, EC 2.5.1.133). Catalysed by chlorophyll/bacteriochlorophyll a synthase: UABAM_01018.
Bacteriochlorophyllide a => Geranylgeranyl bacteriochlorophyllide a. Geranylgeranyl diphosphate + Bacteriochlorophyllide a <=> Geranylgeranyl bacteriochlorophyllide a + Diphosphate (R11514, EC 2.5.1.133). Catalysed by chlorophyll/bacteriochlorophyll a synthase: UABAM_01018.
Chlorophyllide b => Chlorophyll b. Chlorophyllide b + Phytyl diphosphate <=> Chlorophyll b + Diphosphate (R09067, EC 2.5.1.62). Catalysed by chlorophyll/bacteriochlorophyll a synthase: UABAM_01018.
Heme => Heme O. Heme + H2O + trans,trans-Farnesyl diphosphate <=> Heme O + Diphosphate (R07411, EC 2.5.1.141). Catalysed by heme o synthase: UABAM_01166.
Cob(I)alamin => Cobamide coenzyme. ATP + Cob(I)alamin <=> Triphosphate + Cobamide coenzyme (R01492, EC 2.5.1.17). Catalysed by cob(I)alamin adenosyltransferase: UABAM_01311.
Cobinamide => Adenosyl cobinamide. ATP + Cobinamide <=> Triphosphate + Adenosyl cobinamide (R07268, EC 2.5.1.17). Catalysed by cob(I)alamin adenosyltransferase: UABAM_01311.

## Modules complete in this genome
Heme biosynthesis, plants and bacteria, glutamate => heme (M00121)
